# Quorum sensing - Spiroplasma tabanidicola
KEGG pathway stab02024
Organism: Spiroplasma tabanidicola (Prokaryotes > Bacteria > Mycoplasmatota > Spiroplasma)
Projected from a reference pathway through KEGG orthologs, so not all of it need apply to this organism.
Only part of this genome's gene assignments is listed here.
Class: Cellular Processes > Cellular community - prokaryotes

[Genes]
- secA (STABA_v1c01440): preprotein translocase subunit SecA [K03070; EC 7.4.2.8]
- secG (STABA_v1c01620): preprotein translocase subunit SecG [K03075]
- secY (STABA_v1c10060): preprotein translocase subunit SecY [K03076]
- ffh (STABA_v1c03810): signal recognition particle subunit SRP54 [K03106; EC 3.6.5.4]
- ftsY (STABA_v1c08550): fused signal recognition particle receptor [K03110]
- yidC (STABA_v1c11210): YidC/Oxa1 family membrane protein insertase [K03217]
- oppF (STABA_v1c07900): oligopeptide transport system ATP-binding protein [K10823]
- secDF (STABA_v1c05180): SecD/SecF fusion protein [K12257]
- oppA (STABA_v1c07890): oligopeptide transport system substrate-binding protein [K15580]
- oppB (STABA_v1c07930): oligopeptide transport system permease protein [K15581]
- oppC (STABA_v1c07920): oligopeptide transport system permease protein [K15582]
- oppD (STABA_v1c07910): oligopeptide transport system ATP-binding protein [K15583]
